L-leucine biosynthesis in Desulfuribacillus stibiiarsenatis

Class: Amino-acid biosynthesis. Proteins placed by automatic annotation (unreviewed entries).

Sub-pathway: L-leucine from 3-methyl-2-oxobutanoate
Step 1 of 4: 2-isopropylmalate synthase (EC 2.3.3.13). Genes: leuA (BHU72_09315, A0A1E5L2Q4)
  3-methyl-2-oxobutanoate + acetyl-CoA + H2O = (2S)-2-isopropylmalate + CoA + H(+) [RHEA:21524]
Step 2 of 4: 3-isopropylmalate dehydratase (EC 4.2.1.33). Genes: leuC (BHU72_09310, A0A1E5L2T2), leuD (BHU72_09305, A0A1E5L2U3)
  (2R,3S)-3-isopropylmalate = (2S)-2-isopropylmalate [RHEA:32287]
Step 3 of 4: 3-isopropylmalate dehydrogenase (EC 1.1.1.85). Genes: leuB (BHU72_09300, A0A1E5L2P0)
  (2R,3S)-3-isopropylmalate + NAD(+) = 4-methyl-2-oxopentanoate + CO2 + NADH [RHEA:32271]
Step 4 of 4: branched-chain-amino-acid transaminase (EC 2.6.1.42). Genes: BHU72_08515 (A0A1E5L344)
  L-valine + 2-oxoglutarate = 3-methyl-2-oxobutanoate + L-glutamate [RHEA:24813]
  L-isoleucine + 2-oxoglutarate = (S)-3-methyl-2-oxopentanoate + L-glutamate [RHEA:24801]
  L-leucine + 2-oxoglutarate = 4-methyl-2-oxopentanoate + L-glutamate [RHEA:18321]
